A KEGG organism pathway
Organism: Leishmania sp. Namibia (Eukaryotes > Protists > Euglenozoa > Kinetoplasts)
Derived from the reference map by orthology, which does not show that the pathway is active here.

Reactions
  Succinate semialdehyde => Succinate. Succinate semialdehyde + NAD+ + H2O <=> Succinate + NADH + H+ (R00713, EC 1.2.1.16). Catalysed by succinate-semialdehyde dehydrogenase / glutarate-semialdehyde dehydrogenase: JIQ42_00180 (94183955).
  Succinate semialdehyde => Succinate. Succinate semialdehyde + NADP+ + H2O <=> Succinate + NADPH + H+ (R00714, EC 1.2.1.16, 1.2.1.79). Catalysed by succinate-semialdehyde dehydrogenase / glutarate-semialdehyde dehydrogenase: JIQ42_00180.
  L-Glutamate <=> Ammonia + 2-Oxoglutarate. L-Glutamate + NAD+ + H2O <=> 2-Oxoglutarate + Ammonia + NADH + H+ (R00243, EC 1.4.1.2). Catalysed by glutamate dehydrogenase: JIQ42_06463 (94190075).
  L-Glutamate <=> Ammonia + 2-Oxoglutarate. L-Glutamate + NADP+ + H2O <=> 2-Oxoglutarate + Ammonia + NADPH + H+ (R00248, EC 1.4.1.4). Catalysed by glutamate dehydrogenase (NADP+): JIQ42_03268 (94186955).
  L-Glutamate => L-Glutamine. ATP + L-Glutamate + Ammonia <=> ADP + Orthophosphate + L-Glutamine (R00253, EC 6.3.1.2). Catalysed by glutamine synthetase: JIQ42_07729 (94191304).
  2-Oxoglutaramate => 2-Oxoglutarate. 2-Oxoglutaramate + H2O <=> 2-Oxoglutarate + Ammonia (R00269, EC 3.5.1.3). Catalysed by omega-amidase: JIQ42_05155 (94188799).
  L-Glutamine => D-Glucosamine 6-phosphate. L-Glutamine + D-Fructose 6-phosphate <=> L-Glutamate + D-Glucosamine 6-phosphate (R00768, EC 2.6.1.16). Catalysed by glutamine---fructose-6-phosphate transaminase (isomerizing): JIQ42_07795 (94191368).
  (S)-1-Pyrroline-5-carboxylate <=> L-Glutamate. (S)-1-Pyrroline-5-carboxylate + NAD+ + 2 H2O <=> L-Glutamate + NADH + H+ (R00707, EC 1.2.1.88). Catalysed by 1-pyrroline-5-carboxylate dehydrogenase: JIQ42_08219 (94191780).
  (S)-1-Pyrroline-5-carboxylate <=> L-Glutamate. (S)-1-Pyrroline-5-carboxylate + NADP+ + 2 H2O <=> L-Glutamate + NADPH + H+ (R00708, EC 1.2.1.88). Catalysed by 1-pyrroline-5-carboxylate dehydrogenase: JIQ42_08219.
  L-Alanine <=> Pyruvate. L-Alanine + 2-Oxoglutarate <=> Pyruvate + L-Glutamate (R00258, EC 2.6.1.2). Catalysed by alanine transaminase: JIQ42_08369 (94191924).
  2-Oxosuccinamate => Oxaloacetate. 2-Oxosuccinamate + H2O <=> Oxaloacetate + Ammonia (R00348, EC 3.5.1.3). Catalysed by omega-amidase: JIQ42_05155.
  L-Aspartate <=> Oxaloacetate. L-Aspartate + 2-Oxoglutarate <=> Oxaloacetate + L-Glutamate (R00355, EC 2.6.1.1). Catalysed by aspartate aminotransferase, cytoplasmic: JIQ42_00844 (94184603); aspartate aminotransferase, mitochondrial: JIQ42_04702 (94188356).
  L-Aspartate => L-Asparagine. ATP + L-Aspartate + Ammonia <=> AMP + Diphosphate + L-Asparagine (R00483, EC 6.3.1.1). Catalysed by aspartate--ammonia ligase: JIQ42_04999 (94188646).
  L-Asparagine => L-Aspartate. L-Asparagine + H2O <=> L-Aspartate + Ammonia (R00485, EC 3.5.1.1). Catalysed by L-asparaginase: JIQ42_00483 (94184248), JIQ42_06397 (94190011).
  L-Aspartate => N6-(1,2-Dicarboxyethyl)-AMP. GTP + IMP + L-Aspartate <=> GDP + Orthophosphate + N6-(1,2-Dicarboxyethyl)-AMP (R01135, EC 6.3.4.4). Catalysed by adenylosuccinate synthase: JIQ42_07520 (94191105).
  N6-(1,2-Dicarboxyethyl)-AMP => Fumarate. N6-(1,2-Dicarboxyethyl)-AMP <=> Fumarate + AMP (R01083, EC 4.3.2.2). Catalysed by adenylosuccinate lyase: JIQ42_07171 (94190764).
  L-Aspartate => N-Carbamoyl-L-aspartate. Carbamoyl phosphate + L-Aspartate <=> Orthophosphate + N-Carbamoyl-L-aspartate (R01397, EC 2.1.3.2). Catalysed by aspartate carbamoyltransferase catalytic subunit: JIQ42_06023 (94189642).

The pathway described above: Alanine, aspartate and glutamate metabolism - Leishmania sp. Namibia
KEGG pathway lein00250
Class: Metabolism > Amino acid metabolism
